AGORA2 Blautia producta ERR171261: Aminosugar metabolism
Organism: Blautia producta ERR171261
15 reactions and 19 genes.

reaction | equation | compartment | EC | gene rule | PMID
N-Acetylneuraminate lyase | N-acetylneuraminate -> N-acetyl-D-mannosamine + Pyruvate | cytosol | 4.1.3.3 | ERR171261.contigs.RAST.CDS.3895 | -
N-Acetylglucosamine 2-Epimerase | N-acetyl-D-glucosamine <-> N-acetyl-D-mannosamine | cytosol | 5.1.3.8 | ERR171261.contigs.RAST.CDS.3437 | -
N-Acetyl-D-Mannosamine Kinase | N-acetyl-D-mannosamine + ATP -> N-acetyl-D-mannosamine 6-phosphate(2-) + ADP + H+ | cytosol | 2.7.1.60 | ERR171261.contigs.RAST.CDS.3892 | -
N-acetylmannosamine 6-phosphate epimerase | N-acetyl-D-mannosamine 6-phosphate(2-) <-> N-acetyl-D-glucosamine 6-phosphate(2-) | cytosol | 5.1.3.9 | ERR171261.contigs.RAST.CDS.3896 | -
N-Acetylglucosamine-6-Phosphate Deacetylase | N-acetyl-D-glucosamine 6-phosphate(2-) + H2O -> Acetate + D-Glucosamine 6-phosphate | cytosol | 3.5.1.25 | ERR171261.contigs.RAST.CDS.3897 | -
Glucosamine-6-Phosphate Deaminase | D-Glucosamine 6-phosphate + H2O -> D-Fructose 6-phosphate + Ammonium | cytosol | 3.5.99.6 | ERR171261.contigs.RAST.CDS.4781 or ERR171261.contigs.RAST.CDS.1224 or ERR171261.contigs.RAST.CDS.497 | -
Glutamine-Fructose-6-Phosphate Transaminase | D-Fructose 6-phosphate + L-glutamine -> D-Glucosamine 6-phosphate + L-glutamate | cytosol | 2.6.1.16 | ERR171261.contigs.RAST.CDS.4016 | -
UDP-N-acetyl-D-glucosamine 2-epimerase (Hydrolysis) | H2O + UDP-N-acetyl-alpha-D-glucosamine(2-) <-> N-acetyl-D-mannosamine + H+ + UDP | cytosol | 3.2.1.183, 5.1.3.14, 5.1.3.7 | ERR171261.contigs.RAST.CDS.3287 | -
Hexosaminidase | N,N-diacetylchitobiose + H2O <-> 2 N-acetyl-D-glucosamine | cytosol | 3.2.1.52 | ERR171261.contigs.RAST.CDS.4267 or ERR171261.contigs.RAST.CDS.3596 | -
UDP-N-Acetylglucosamine Diphosphorylase | N-Acetyl-D-glucosamine 1-phosphate + H+ + UTP -> Diphosphate + UDP-N-acetyl-alpha-D-glucosamine(2-) | cytosol | 2.7.7.23 | unknown gene and ERR171261.contigs.RAST.CDS.2822 | -
UDP-N-acetylglucosamine 2-epimerase | UDP-N-acetyl-alpha-D-glucosamine(2-) <-> UDP-N-acetyl-D-mannosamine | cytosol | 5.1.3.14 | ERR171261.contigs.RAST.CDS.3287 | -
beta-1,4-N-acetylmannosaminyltransferase | UDP-N-acetyl-D-mannosamine + Undecaprenyl diphospho N-acetyl-glucosamine <-> N-Acetyl-beta-D-mannosaminyl-1,4-N-acetyl-D- glucosaminyldiphosphoundecaprenol + H+ + UDP | cytosol | 2.4.1.187 | ERR171261.contigs.RAST.CDS.1805 | -
UDP-N-Acetylglucosamine 4-Epimerase | UDP-N-acetyl-alpha-D-glucosamine(2-) <-> UDP-N-acetyl-D-galactosamine(2-) | cytosol | 5.1.3.7 | ERR171261.contigs.RAST.CDS.1228 or ERR171261.contigs.RAST.CDS.3273 | -
UDP-N-acetylglucosamine 1-carboxyvinyltransferase (EC 2.5.1.7) | Phosphoenolpyruvate + UDP-N-acetyl-alpha-D-glucosamine(2-) <-> phosphate + UDP-N-acetyl-3-O-(1-carboxyvinyl)-D-glucosamine | cytosol | 2.5.1.7 | ERR171261.contigs.RAST.CDS.5205 or ERR171261.contigs.RAST.CDS.677 | -
UDPgalactopyranose mutase | UDP-D-galactose(2-) -> UDP-D-galacto-1,4-furanose | cytosol | 5.4.99.9 | ERR171261.contigs.RAST.CDS.2606 | -